panAsp_v2 (panAsp-GEM): Transport, peroxisomal membrane
Organism: Aspergillus oryzae
17 reactions and 5 genes.

reaction | equation | compartment | EC | gene rule | PMID
CO2 peroxisomal membrane transport | CO2 [peroxisome] ⇌ CO2 [cytoplasm] | several | - | - | -
H2O peroxisomal membrane transport | H2O [peroxisome] ⇌ H2O [cytoplasm] | several | - | - | -
O2 peroxisomal membrane transport | oxygen [peroxisome] ⇌ oxygen [cytoplasm] | several | - | - | -
Isocitrate/malate peroxisomal membrane transport | isocitrate [cytoplasm] + (S)-malate [peroxisome] → (S)-malate [cytoplasm] + isocitrate [peroxisome] | several | - | - | -
Succinate peroxisomal membrane transport | succinate [peroxisome] ⇌ succinate [cytoplasm] | several | - | - | -
Malic acid transport protein | (S)-malate [peroxisome] → (S)-malate [cytoplasm] | several | - | AO090005000361 | -
3-hydroxy-isobutyrate peroxisomal membrane transport | 5-hydroxyisourate [peroxisome] ⇌ 5-hydroxyisourate [cytoplasm] | several | - | - | -
2-oxoglutarate peroxisomal membrane transport | 2-oxoglutarate [peroxisome] → 2-oxoglutarate [cytoplasm] | several | - | - | -
Allantoate transporter | allantoate [peroxisome] ⇌ allantoate [cytoplasm] | several | - | AO090009000507 or AO090003000496 | -
Urea active transporter | urea [peroxisome] ⇌ urea [cytoplasm] | several | - | AO090003001423 or AO090003000854 | -
Pyruvate peroxisomal membrane transport | pyruvate [peroxisome] → pyruvate [cytoplasm] | several | - | - | -
Propanoyl-CoA peroxisomal membrane transport | propionyl-CoA [peroxisome] ⇌ propionyl-CoA [cytoplasm] | several | - | - | -
Glycoaldehyde peroxisomal membrane transport | glycoaldehyde [peroxisome] ⇌ glycoaldehyde [cytoplasm] | several | - | - | -
Oxaloacetate peroxisomal membrane transport | oxaloacetate [peroxisome] ⇌ oxaloacetate [cytoplasm] | several | - | - | -
Xanthine peroxisomal membrane transport | xanthine [peroxisome] ⇌ xanthine [cytoplasm] | several | - | - | -
Ureidoglycolate peroxisomal membrane transport | (-)-ureidoglycolate [cytoplasm] → (-)-ureidoglycolate [peroxisome] | several | - | - | -
H2O2 peroxisomal membrane transport | hydrogen peroxide [peroxisome] ⇌ hydrogen peroxide [cytoplasm] | several | - | - | -